XMP biosynthesis via salvage pathway in Marivita geojedonensis

Class: Purine metabolism. Proteins placed by automatic annotation (unreviewed entries).

Sub-pathway: XMP from xanthine
Step 1 of 1: xanthine phosphoribosyltransferase (EC 2.4.2.22); hypoxanthine phosphoribosyltransferase (EC 2.4.2.8). Genes: gpt (MGEO_14540, A0A1X4NIJ5)
  XMP + diphosphate = xanthine + 5-phospho-alpha-D-ribose 1-diphosphate [RHEA:10800]
  IMP + diphosphate = hypoxanthine + 5-phospho-alpha-D-ribose 1-diphosphate [RHEA:17973]
  GMP + diphosphate = guanine + 5-phospho-alpha-D-ribose 1-diphosphate [RHEA:25424]
